Organism: Solanum lycopersicum
Source: MapMan bin assignment (PLAZA 5.0)

Geranyl synthase complex (3):
GGPS, GGPS2, LOC100037490

Farnesyl synthase (3):
FPPS1 Solyc10g005840.4 Solyc10g005820.3

Synthase (6):
- LOC112940944 (geranylgeranyl pyrophosphate synthase, chloroplastic-like)
- GGPS (geranylgeranyl diphosphate synthase)
- LOC101249319 (geranylfarnesyl diphosphate synthase, chloroplastic-like)
- Solyc11g011240.1
- LOC100037490 (geranylgeranyl pyrophosphate synthetase-like protein)
- GGPS2 (geranylgeranyl pyrophosphate synthase 2)

MapMan bin: Secondary metabolism > terpenoids > isoprenyl diphosphate biosynthesis
Identifier: 9.1.3
Parent bin: Secondary metabolism > terpenoids
Child terms with annotated genes: Secondary metabolism > terpenoids > isoprenyl diphosphate biosynthesis > geranyl diphosphate synthase complex (3); Secondary metabolism > terpenoids > isoprenyl diphosphate biosynthesis > farnesyl diphosphate synthase (3); Secondary metabolism > terpenoids > isoprenyl diphosphate biosynthesis > isoprenyl diphosphate synthase (IDS) (6)
